Aromatic Compounds Degradation, B Ketoadipate pathway in Pseudomonas aestusnigri VGXO14
Subsystem of EMBL GEMs Pseudomonas aestusnigri VGXO14, a genome-scale metabolic model of Pseudomonas aestusnigri VGXO14. It holds 5 reactions and 3 genes.
The model file names no subsystems; reactions are grouped by the subsystem or pathway that their identifiers have in BiGG, VMH, KEGG or MetaCyc, so a group may be only a fragment of its pathway.

1. Protocatechuate 3 4 dioxygenase (PCADYOX), EC 1.13.11.3
   O2 + 3,4-Dihydroxybenzoate -> 2 H+ + Cis,cis-Butadiene-1,2,4-tricarboxylate  (cytosol)

2. MUCCY kt (MUCCY_kt), EC 5.5.1.2
   H+ + Cis,cis-Butadiene-1,2,4-tricarboxylate -> 4-Carboxymuconolactone  (cytosol)

3. 4CMLCL kt (4CMLCL_kt), EC 4.1.1.44
   H+ + 4-Carboxymuconolactone -> CO2 + 5-Oxo-4,5-dihydrofuran-2-acetate  (cytosol)
   Genes: WP_088276872.1

4. 3-oxoadipate enol-lactone hydrolase (OXOAEL), EC 3.1.1.24
   H2O + 5-Oxo-4,5-dihydrofuran-2-acetate -> H+ + 3-Oxoadipate  (cytosol)
   Genes: WP_088275085.1 or WP_088275357.1

5. 3-oxoadipate CoA-transferase (3OADPCOAT), EC 2.8.3.6
   Succinyl-CoA + 3-Oxoadipate -> 3-Oxoadipyl-CoA + Succinate  (cytosol)

Genes: WP_088276872.1, WP_088275085.1, WP_088275357.1